# Inositol phosphate metabolism - Erwinia tasmaniensis
KEGG pathway eta00562
Organism: Erwinia tasmaniensis (Prokaryotes > Bacteria > Enterobacteria > Erwinia)
The steps and any description are KEGG's general ones. This genome's genes are matched to them by orthology.
Class: Metabolism > Carbohydrate metabolism

[Reactions]
1D-myo-Inositol 3-phosphate => myo-Inositol. 1D-myo-Inositol 3-phosphate + H2O <=> myo-Inositol + Orthophosphate (R01187, EC 3.1.3.25). Catalysed by myo-inositol-1(or 4)-monophosphatase: suhB (ETA_10170).
Inositol 1-phosphate => myo-Inositol. Inositol 1-phosphate + H2O <=> myo-Inositol + Orthophosphate (R01185, EC 3.1.3.25). Catalysed by myo-inositol-1(or 4)-monophosphatase: suhB.
myo-Inositol <=> 2,4,6/3,5-Pentahydroxycyclohexanone. myo-Inositol + NAD+ <=> 2,4,6/3,5-Pentahydroxycyclohexanone + NADH + H+ (R01183, EC 1.1.1.18). Catalysed by myo-inositol 2-dehydrogenase / D-chiro-inositol 1-dehydrogenase: iolG (ETA_32880).
2,4,6/3,5-Pentahydroxycyclohexanone <=> 3D-3,5/4-Trihydroxycyclohexane-1,2-dione. 2,4,6/3,5-Pentahydroxycyclohexanone <=> 3D-3,5/4-Trihydroxycyclohexane-1,2-dione + H2O (R02782, EC 4.2.1.44). Catalysed by inosose dehydratase: iolE (ETA_32860), ETA_33740.
3D-3,5/4-Trihydroxycyclohexane-1,2-dione => 5-Deoxy-D-glucuronate. 3D-3,5/4-Trihydroxycyclohexane-1,2-dione + H2O <=> 5-Deoxy-D-glucuronate (R08603, EC 3.7.1.22). Catalysed by 3D-(3,5/4)-trihydroxycyclohexane-1,2-dione acylhydrolase (decyclizing): iolD (ETA_32890).
5-Deoxy-D-glucuronate <=> 2-Deoxy-5-keto-D-gluconic acid (R08503, EC 5.3.1.30). Catalysed by 5-deoxy-glucuronate isomerase: iolB (ETA_32920).
2-Deoxy-5-keto-D-gluconic acid => 2-Deoxy-5-keto-D-gluconic acid 6-phosphate. 2-Deoxy-5-keto-D-gluconic acid + ATP <=> 2-Deoxy-5-keto-D-gluconic acid 6-phosphate + ADP (R05661, EC 2.7.1.92). Catalysed by 5-dehydro-2-deoxygluconokinase: iolC (ETA_32900).
3-Oxopropanoate => Acetyl-CoA. 3-Oxopropanoate + CoA + NAD+ <=> Acetyl-CoA + CO2 + NADH + H+ (R00705, EC 1.2.1.18, 1.2.1.27). Catalysed by malonate-semialdehyde dehydrogenase (acetylating) / methylmalonate-semialdehyde dehydrogenase: ETA_32930.
3-Oxopropanoate => Acetyl-CoA. 3-Oxopropanoate + CoA + NADP+ <=> Acetyl-CoA + CO2 + NADPH + H+ (R00706, EC 1.2.1.18). Catalysed by malonate-semialdehyde dehydrogenase (acetylating) / methylmalonate-semialdehyde dehydrogenase: ETA_32930.
Glycerone phosphate => D-Glyceraldehyde 3-phosphate. D-Glyceraldehyde 3-phosphate <=> Glycerone phosphate (R01015, EC 5.3.1.1). Catalysed by triosephosphate isomerase (TIM): tpiA (ETA_01060).
myo-Inositol 4-phosphate => myo-Inositol. myo-Inositol 4-phosphate + H2O <=> myo-Inositol + Orthophosphate (R01186, EC 3.1.3.25). Catalysed by myo-inositol-1(or 4)-monophosphatase: suhB.
1D-chiro-Inositol <=> 1-Keto-D-chiro-inositol. 1D-chiro-Inositol + NAD+ <=> 1-Keto-D-chiro-inositol + NADH + H+ (R09951, EC 1.1.1.369). Catalysed by myo-inositol 2-dehydrogenase / D-chiro-inositol 1-dehydrogenase: iolG.
1-Keto-D-chiro-inositol <=> 2,4,6/3,5-Pentahydroxycyclohexanone (R09952, EC 5.3.99.11). Catalysed by 2-keto-myo-inositol isomerase: iolI (ETA_32950).
